Siroheme biosynthesis in Paracoccus halophilus

Class: Porphyrin-containing compound metabolism. Proteins placed by automatic annotation (unreviewed entries).

Other members. Genes: IT41_05380 (A0A099F5D3)
